Pathway: Alanine, aspartate and glutamate metabolism - Brevundimonas pondensis
KEGG pathway bpon00250
Organism: Brevundimonas pondensis (Prokaryotes > Bacteria > Alphaproteobacteria > Brevundimonas)
Genes are placed on KEGG's reference pathway by orthology. The organism may not use every step.
Class: Metabolism > Amino acid metabolism

[Reactions]
* L-Glutamate <=> Ammonia + 2-Oxoglutarate. L-Glutamate + NAD+ + H2O <=> 2-Oxoglutarate + Ammonia + NADH + H+ (R00243, EC 1.4.1.2). Catalysed by glutamate dehydrogenase: IFE19_16650.
* L-Glutamate <=> Ammonia + 2-Oxoglutarate. L-Glutamate + NADP+ + H2O <=> 2-Oxoglutarate + Ammonia + NADPH + H+ (R00248, EC 1.4.1.13). Catalysed by glutamate synthase (NADPH) large chain: gltB (IFE19_15680); glutamate synthase (NADPH) small chain: IFE19_15675.
* L-Glutamine + 2-Oxoglutarate => L-Glutamate. 2 L-Glutamate + NADP+ <=> L-Glutamine + 2-Oxoglutarate + NADPH + H+ (R00114, EC 1.4.1.13). Catalysed by glutamate synthase (NADPH) large chain: gltB; glutamate synthase (NADPH) small chain: IFE19_15675.
* L-Glutamate => L-Glutamine. ATP + L-Glutamate + Ammonia <=> ADP + Orthophosphate + L-Glutamine (R00253, EC 6.3.1.2). Catalysed by glutamine synthetase: glnA (IFE19_08885).
* L-Glutamine => Ammonia + L-Glutamate. L-Glutamine + H2O <=> L-Glutamate + Ammonia (R00256, EC 3.5.1.2, 6.3.5.5). Catalysed by carbamoyl-phosphate synthase large subunit: carB (IFE19_13760); carbamoyl-phosphate synthase small subunit: carA (IFE19_13735); phosphoribosylformylglycinamidine synthase subunit PurQ / glutaminase: purQ (IFE19_12160).
* L-Glutamine => Carbamoyl phosphate. 2 ATP + L-Glutamine + HCO3- + H2O <=> 2 ADP + Orthophosphate + L-Glutamate + Carbamoyl phosphate (R00575, EC 6.3.5.5). Catalysed by carbamoyl-phosphate synthase large subunit: carB; carbamoyl-phosphate synthase small subunit: carA.
* L-Glutamine => D-Glucosamine 6-phosphate. L-Glutamine + D-Fructose 6-phosphate <=> L-Glutamate + D-Glucosamine 6-phosphate (R00768, EC 2.6.1.16). Catalysed by glutamine---fructose-6-phosphate transaminase (isomerizing): IFE19_08485, glmS (IFE19_17385).
* L-Glutamine => 5-Phosphoribosylamine. 5-Phosphoribosylamine + Diphosphate + L-Glutamate <=> L-Glutamine + 5-Phospho-alpha-D-ribose 1-diphosphate + H2O (R01072, EC 2.4.2.14). Catalysed by amidophosphoribosyltransferase: IFE19_06765.
* (S)-1-Pyrroline-5-carboxylate <=> L-Glutamate. (S)-1-Pyrroline-5-carboxylate + NAD+ + 2 H2O <=> L-Glutamate + NADH + H+ (R00707, EC 1.2.1.88). Catalysed by RHH-type transcriptional regulator, proline utilization regulon repressor / proline dehydrogenase / delta 1-pyrroline-5-carboxylate dehydrogenase: putA (IFE19_14470).
* (S)-1-Pyrroline-5-carboxylate <=> L-Glutamate. (S)-1-Pyrroline-5-carboxylate + NADP+ + 2 H2O <=> L-Glutamate + NADPH + H+ (R00708, EC 1.2.1.88). Catalysed by RHH-type transcriptional regulator, proline utilization regulon repressor / proline dehydrogenase / delta 1-pyrroline-5-carboxylate dehydrogenase: putA.
* Pyruvate => L-Alanine. L-Alanine + NAD+ + H2O <=> Pyruvate + Ammonia + NADH + H+ (R00396, EC 1.4.1.1). Catalysed by alanine dehydrogenase: ald (IFE19_15195).
* L-Aspartate <=> Oxaloacetate. L-Aspartate + 2-Oxoglutarate <=> Oxaloacetate + L-Glutamate (R00355, EC 2.6.1.1). Catalysed by aspartate aminotransferase: IFE19_10495.
* L-Aspartate => Oxaloacetate. L-Aspartate + H2O + Oxygen <=> Oxaloacetate + Ammonia + Hydrogen peroxide (R00357, EC 1.4.3.16). Catalysed by L-aspartate oxidase: IFE19_13870.
* L-Asparagine => L-Aspartate. L-Asparagine + H2O <=> L-Aspartate + Ammonia (R00485, EC 3.5.1.1). Catalysed by L-asparaginase / beta-aspartyl-peptidase: IFE19_00520, IFE19_01600.
* L-Aspartate <=> D-Aspartate (R00491, EC 5.1.1.13). Catalysed by aspartate racemase: IFE19_02460.
* L-Aspartate => N6-(1,2-Dicarboxyethyl)-AMP. GTP + IMP + L-Aspartate <=> GDP + Orthophosphate + N6-(1,2-Dicarboxyethyl)-AMP (R01135, EC 6.3.4.4). Catalysed by adenylosuccinate synthase: IFE19_12305.
* N6-(1,2-Dicarboxyethyl)-AMP => Fumarate. N6-(1,2-Dicarboxyethyl)-AMP <=> Fumarate + AMP (R01083, EC 4.3.2.2). Catalysed by adenylosuccinate lyase: IFE19_12105.
* L-Aspartate => N-Carbamoyl-L-aspartate. Carbamoyl phosphate + L-Aspartate <=> Orthophosphate + N-Carbamoyl-L-aspartate (R01397, EC 2.1.3.2). Catalysed by aspartate carbamoyltransferase catalytic subunit: IFE19_07995.
* L-Aspartate => N-(L-Arginino)succinate. ATP + L-Citrulline + L-Aspartate <=> AMP + Diphosphate + N-(L-Arginino)succinate (R01954, EC 6.3.4.5). Catalysed by argininosuccinate synthase: IFE19_16375.
* N-(L-Arginino)succinate => Fumarate. N-(L-Arginino)succinate <=> Fumarate + L-Arginine (R01086, EC 4.3.2.1). Catalysed by argininosuccinate lyase: argH (IFE19_00905).
